Hexose metabolism in Illadopsis cleaveri

Class: Carbohydrate metabolism. Proteins placed by automatic annotation (unreviewed entries).

Member: aldose 1-epimerase (EC 5.1.3.3). Genes: Galm (ILLCLE_R09431, A0A7L1CFN2)
  alpha-D-glucose = beta-D-glucose [RHEA:10264]
  alpha-D-galactose = beta-D-galactose [RHEA:28675]
Member: hexokinase (EC 2.7.1.1); glucokinase (EC 2.7.1.2). Genes: Hk1_1 (ILLCLE_R00068, A0A7L1CFR3)
  D-glucose + ATP = D-glucose 6-phosphate + ADP + H(+) [RHEA:17825]
  a D-hexose + ATP = a D-hexose 6-phosphate + ADP + H(+) [RHEA:22740]
Member: hexokinase (EC 2.7.1.1); glucokinase (EC 2.7.1.2). Genes: Hk2_0 (ILLCLE_R13899, A0A7L1BZR7), Hk1_0 (ILLCLE_R00064, A0A7L1CFS5)
  D-glucose + ATP = D-glucose 6-phosphate + ADP + H(+) [RHEA:17825]
  a D-hexose + ATP = a D-hexose 6-phosphate + ADP + H(+) [RHEA:22740]
  D-fructose + ATP = D-fructose 6-phosphate + ADP + H(+) [RHEA:16125]
Member: hexokinase (EC 2.7.1.1); glucokinase (EC 2.7.1.2). Genes: Gck (ILLCLE_R07560, A0A7L1C4D9), Hk2_1 (ILLCLE_R12255, A0A7L1CFH4)
  D-glucose + ATP = D-glucose 6-phosphate + ADP + H(+) [RHEA:17825]
  a D-hexose + ATP = a D-hexose 6-phosphate + ADP + H(+) [RHEA:22740]
  D-fructose + ATP = D-fructose 6-phosphate + ADP + H(+) [RHEA:16125]
  D-mannose + ATP = D-mannose 6-phosphate + ADP + H(+) [RHEA:11028]
